A KEGG organism pathway
Organism: Azoarcus sp. DD4 (Prokaryotes > Bacteria > Betaproteobacteria > Azoarcus)
The steps and any description are KEGG's general ones. This genome's genes are matched to them by orthology.

Reaction sequence 1:
Step 1: Pyruvate => (S)-2-Acetolactate. (S)-2-Acetolactate + CO2 <=> 2 Pyruvate (R00226, EC 2.2.1.6). Catalysed by acetolactate synthase I/II/III large subunit: ilvB (CJ010_06270), CJ010_15405, CJ010_16565, ilvB (CJ010_19450); acetolactate synthase I/III small subunit: CJ010_06275, CJ010_19455.
Step 2: (S)-2-Acetolactate <=> 3-Hydroxy-3-methyl-2-oxobutanoic acid (R05071, EC 1.1.1.86). Catalysed by ketol-acid reductoisomerase: CJ010_19460.
Step 3: 3-Hydroxy-3-methyl-2-oxobutanoic acid <=> (R)-2,3-Dihydroxy-3-methylbutanoate. (R)-2,3-Dihydroxy-3-methylbutanoate + NADP+ <=> 3-Hydroxy-3-methyl-2-oxobutanoic acid + NADPH + H+ (R04440, EC 1.1.1.86). Catalysed by ketol-acid reductoisomerase: CJ010_19460.
* Alternative to steps 2-3: (S)-2-Acetolactate => (R)-2,3-Dihydroxy-3-methylbutanoate. (R)-2,3-Dihydroxy-3-methylbutanoate + NADP+ <=> (S)-2-Acetolactate + NADPH + H+ (R04439, EC 1.1.1.86). Catalysed by ketol-acid reductoisomerase: CJ010_19460.
Step 4: (R)-2,3-Dihydroxy-3-methylbutanoate => 3-Methyl-2-oxobutanoic acid. (R)-2,3-Dihydroxy-3-methylbutanoate <=> 3-Methyl-2-oxobutanoic acid + H2O (R04441, EC 4.2.1.9). Catalysed by dihydroxy-acid dehydratase: CJ010_04045.
Step 5: 3-Methyl-2-oxobutanoic acid => L-Valine. L-Valine + 2-Oxoglutarate <=> 3-Methyl-2-oxobutanoic acid + L-Glutamate (R01214, EC 2.6.1.42). Catalysed by branched-chain amino acid aminotransferase: CJ010_00955, CJ010_17460.
Step 6: New starting compound: 2-Oxobutanoate => (S)-2-Aceto-2-hydroxybutanoate. Pyruvate + 2-Oxobutanoate <=> (S)-2-Aceto-2-hydroxybutanoate + CO2 (R08648, EC 2.2.1.6). Catalysed by acetolactate synthase I/II/III large subunit: ilvB, CJ010_15405, CJ010_16565; acetolactate synthase I/III small subunit: CJ010_06275, CJ010_19455.
Step 7: (S)-2-Aceto-2-hydroxybutanoate <=> (R)-3-Hydroxy-3-methyl-2-oxopentanoate (R05069, EC 1.1.1.86). Catalysed by ketol-acid reductoisomerase: CJ010_19460.
Step 8: (R)-3-Hydroxy-3-methyl-2-oxopentanoate <=> (R)-2,3-Dihydroxy-3-methylpentanoate. (R)-2,3-Dihydroxy-3-methylpentanoate + NADP+ <=> (R)-3-Hydroxy-3-methyl-2-oxopentanoate + NADPH + H+ (R05068, EC 1.1.1.86). Catalysed by ketol-acid reductoisomerase: CJ010_19460.
Step 9: (R)-2,3-Dihydroxy-3-methylpentanoate => (S)-3-Methyl-2-oxopentanoic acid. (R)-2,3-Dihydroxy-3-methylpentanoate <=> (S)-3-Methyl-2-oxopentanoic acid + H2O (R05070, EC 4.2.1.9). Catalysed by dihydroxy-acid dehydratase: CJ010_04045.
Step 10: (S)-3-Methyl-2-oxopentanoic acid => L-Isoleucine. L-Isoleucine + 2-Oxoglutarate <=> (S)-3-Methyl-2-oxopentanoic acid + L-Glutamate (R02199, EC 2.6.1.42). Catalysed by branched-chain amino acid aminotransferase: CJ010_00955, CJ010_17460.

Reaction sequence 2:
Step 1: 3-Methyl-2-oxobutanoic acid + Acetyl-CoA => alpha-Isopropylmalate. alpha-Isopropylmalate + CoA <=> Acetyl-CoA + 3-Methyl-2-oxobutanoic acid + H2O (R01213, EC 2.3.3.13). Catalysed by 2-isopropylmalate synthase: CJ010_19490, leuA (CJ010_21340).
Step 2: alpha-Isopropylmalate <=> (2R,3S)-3-Isopropylmalate. alpha-Isopropylmalate <=> 2-Isopropylmaleate + H2O (R03968, EC 4.2.1.33). Catalysed by 3-isopropylmalate/(R)-2-methylmalate dehydratase large subunit: leuC (CJ010_06295); 3-isopropylmalate/(R)-2-methylmalate dehydratase small subunit: leuD (CJ010_06300). Then: (2R,3S)-3-Isopropylmalate <=> 2-Isopropylmaleate + H2O (R04001, EC 4.2.1.33). Catalysed by 3-isopropylmalate/(R)-2-methylmalate dehydratase large subunit: leuC; 3-isopropylmalate/(R)-2-methylmalate dehydratase small subunit: leuD.
Step 3: (2R,3S)-3-Isopropylmalate => 4-Methyl-2-oxopentanoate. (2R,3S)-3-Isopropylmalate + NAD+ <=> (2S)-2-Isopropyl-3-oxosuccinate + NADH + H+ (R04426, EC 1.1.1.85). Catalysed by 3-isopropylmalate dehydrogenase: leuB (CJ010_06305). Then: 4-Methyl-2-oxopentanoate + CO2 <=> (2S)-2-Isopropyl-3-oxosuccinate (R01652). Non-enzymatic.

Reaction sequence 3 (genes listed for only part of it):
Step 1: Pyruvate => (R)-2-Methylmalate. Reaction R07399. No gene is listed for this step.
Step 2: (R)-2-Methylmalate => 2-Methylmaleate. (R)-2-Methylmalate <=> 2-Methylmaleate + H2O (R03896, EC 4.2.1.35). Catalysed by 3-isopropylmalate/(R)-2-methylmalate dehydratase large subunit: leuC; 3-isopropylmalate/(R)-2-methylmalate dehydratase small subunit: leuD.
Step 3: 2-Methylmaleate => D-erythro-3-Methylmalate. 2-Methylmaleate + H2O <=> D-erythro-3-Methylmalate (R03898, EC 4.2.1.35). Catalysed by 3-isopropylmalate/(R)-2-methylmalate dehydratase large subunit: leuC; 3-isopropylmalate/(R)-2-methylmalate dehydratase small subunit: leuD.
Step 4: D-erythro-3-Methylmalate => 2-Oxobutanoate. 2-Oxobutanoate + CO2 + NADH + H+ <=> D-erythro-3-Methylmalate + NAD+ (R00994, EC 1.1.1.85). Catalysed by 3-isopropylmalate dehydrogenase: leuB.

Further reactions:
* L-Threonine => 2-Oxobutanoate. L-Threonine <=> 2-Oxobutanoate + Ammonia (R00996, EC 4.3.1.19). Catalysed by threonine dehydratase: ilvA (CJ010_03370).
* 3-Methyl-2-oxobutanoic acid <=> L-Valine. L-Valine + Pyruvate <=> 3-Methyl-2-oxobutanoic acid + L-Alanine (R01215, EC 2.6.1.66). Catalysed by alanine-synthesizing transaminase: CJ010_13300.
* L-Leucine <=> 4-Methyl-2-oxopentanoate. L-Leucine + 2-Oxoglutarate <=> 4-Methyl-2-oxopentanoate + L-Glutamate (R01090, EC 2.6.1.42). Catalysed by branched-chain amino acid aminotransferase: CJ010_00955, CJ010_17460.

Compounds on the reference map, across all species:
Pyruvate; Acetyl-CoA; 2-Oxobutanoate; L-Leucine; 3-Methyl-2-oxobutanoic acid; L-Valine; L-Threonine; 4-Methyl-2-oxopentanoate; L-Isoleucine; (S)-3-Methyl-2-oxopentanoic acid; 2-Methylmaleate; alpha-Isopropylmalate; (R)-2-Methylmalate; 2-Isopropylmaleate; 3-Hydroxy-3-methyl-2-oxobutanoic acid; (2S)-2-Isopropyl-3-oxosuccinate; (R)-2,3-Dihydroxy-3-methylbutanoate; (2R,3S)-3-Isopropylmalate; (S)-2-Aceto-2-hydroxybutanoate; (R)-2,3-Dihydroxy-3-methylpentanoate; (S)-2-Acetolactate; D-erythro-3-Methylmalate; (R)-3-Hydroxy-3-methyl-2-oxopentanoate

The pathway described above: Valine, leucine and isoleucine biosynthesis - Azoarcus sp. DD4
KEGG pathway azr00290
Class: Metabolism > Amino acid metabolism

Modules complete in this genome:
* Valine/isoleucine biosynthesis, pyruvate => valine / 2-oxobutanoate => isoleucine (M00019)
* Isoleucine biosynthesis, threonine => 2-oxobutanoate => isoleucine (M00570)
* Leucine biosynthesis, 2-oxoisovalerate => 2-oxoisocaproate (M00432)

Related pathways:
* Glycine, serine and threonine metabolism; Valine, leucine and isoleucine degradation; Pyruvate metabolism
